Pathway: Purine metabolism - Telopea speciosissima (New South Wales waratah)
KEGG pathway tss00230
Organism: Telopea speciosissima (New South Wales waratah) (Eukaryotes > Plants > Eudicots > Protea family)
Projected from a reference pathway through KEGG orthologs, so not all of it need apply to this organism.
Class: Metabolism > Nucleotide metabolism

De novo purine biosynthesis, PRPP + glutamine => IMP (module M00048, complete in this genome)
1. 5-Phospho-alpha-D-ribose 1-diphosphate + L-Glutamine => 5-Phosphoribosylamine. 5-Phosphoribosylamine + Diphosphate + L-Glutamate <=> L-Glutamine + 5-Phospho-alpha-D-ribose 1-diphosphate + H2O (R01072, EC 2.4.2.14). Catalysed by amidophosphoribosyltransferase: 122645905, 122664719.
2. 5-Phosphoribosylamine => 5'-Phosphoribosylglycinamide. ATP + 5-Phosphoribosylamine + Glycine <=> ADP + Orthophosphate + 5'-Phosphoribosylglycinamide (R04144, EC 6.3.4.13). Catalysed by phosphoribosylamine---glycine ligase: 122638394, 122669761.
3. 5'-Phosphoribosylglycinamide => 5'-Phosphoribosyl-N-formylglycinamide. 10-Formyltetrahydrofolate + 5'-Phosphoribosylglycinamide <=> Tetrahydrofolate + 5'-Phosphoribosyl-N-formylglycinamide (R04325, EC 2.1.2.2). Catalysed by phosphoribosylglycinamide formyltransferase: 122640248, 122642955.
4. 5'-Phosphoribosyl-N-formylglycinamide => 2-(Formamido)-N1-(5'-phosphoribosyl)acetamidine. ATP + 5'-Phosphoribosyl-N-formylglycinamide + L-Glutamine + H2O <=> ADP + Orthophosphate + 2-(Formamido)-N1-(5'-phosphoribosyl)acetamidine + L-Glutamate (R04463, EC 6.3.5.3). Catalysed by phosphoribosylformylglycinamidine synthase: 122651345, 122657054.
5. 2-(Formamido)-N1-(5'-phosphoribosyl)acetamidine => Aminoimidazole ribotide. ATP + 2-(Formamido)-N1-(5'-phosphoribosyl)acetamidine <=> ADP + Orthophosphate + Aminoimidazole ribotide (R04208, EC 6.3.3.1). Catalysed by phosphoribosylformylglycinamidine cyclo-ligase: 122652386, 122654716.
6. Aminoimidazole ribotide => 5-Carboxyamino-1-(5-phospho-D-ribosyl)imidazole. Reaction R07404. No gene is listed for this step.
7. 5-Carboxyamino-1-(5-phospho-D-ribosyl)imidazole <=> 1-(5-Phospho-D-ribosyl)-5-amino-4-imidazolecarboxylate. Reaction R07405. No gene is listed for this step.
Alternative to steps 6-7: Aminoimidazole ribotide <=> 1-(5-Phospho-D-ribosyl)-5-amino-4-imidazolecarboxylate. 1-(5-Phospho-D-ribosyl)-5-amino-4-imidazolecarboxylate <=> Aminoimidazole ribotide + CO2 (R04209, EC 4.1.1.21). Catalysed by phosphoribosylaminoimidazole carboxylase: 122671416.
8. 1-(5-Phospho-D-ribosyl)-5-amino-4-imidazolecarboxylate <=> 1-(5'-Phosphoribosyl)-5-amino-4-(N-succinocarboxamide)-imidazole. ATP + 1-(5-Phospho-D-ribosyl)-5-amino-4-imidazolecarboxylate + L-Aspartate <=> ADP + Orthophosphate + 1-(5'-Phosphoribosyl)-5-amino-4-(N-succinocarboxamide)-imidazole (R04591, EC 6.3.2.6). Catalysed by phosphoribosylaminoimidazole-succinocarboxamide synthase: 122660039.
9. 1-(5'-Phosphoribosyl)-5-amino-4-(N-succinocarboxamide)-imidazole <=> 1-(5'-Phosphoribosyl)-5-amino-4-imidazolecarboxamide. 1-(5'-Phosphoribosyl)-5-amino-4-(N-succinocarboxamide)-imidazole <=> Fumarate + 1-(5'-Phosphoribosyl)-5-amino-4-imidazolecarboxamide (R04559, EC 4.3.2.2). Catalysed by adenylosuccinate lyase: 122652678, 122658173.
10. 1-(5'-Phosphoribosyl)-5-amino-4-imidazolecarboxamide => 1-(5'-Phosphoribosyl)-5-formamido-4-imidazolecarboxamide. 10-Formyltetrahydrofolate + 1-(5'-Phosphoribosyl)-5-amino-4-imidazolecarboxamide <=> Tetrahydrofolate + 1-(5'-Phosphoribosyl)-5-formamido-4-imidazolecarboxamide (R04560, EC 2.1.2.3). Catalysed by phosphoribosylaminoimidazolecarboxamide formyltransferase / IMP cyclohydrolase: 122650958, 122651554.
11. 1-(5'-Phosphoribosyl)-5-formamido-4-imidazolecarboxamide <=> IMP. IMP + H2O <=> 1-(5'-Phosphoribosyl)-5-formamido-4-imidazolecarboxamide (R01127, EC 3.5.4.10). Catalysed by phosphoribosylaminoimidazolecarboxamide formyltransferase / IMP cyclohydrolase: 122650958, 122651554.

Guanine ribonucleotide biosynthesis, IMP => GDP,GTP (module M00050, complete in this genome)
1. IMP => Xanthosine 5'-phosphate. IMP + NAD+ + H2O <=> Xanthosine 5'-phosphate + NADH + H+ (R01130, EC 1.1.1.205). Catalysed by IMP dehydrogenase: 122646584, 122665596.
2. Xanthosine 5'-phosphate => GMP. ATP + Xanthosine 5'-phosphate + Ammonia <=> AMP + Diphosphate + GMP (R01230, EC 6.3.5.2). Catalysed by GMP synthase (glutamine-hydrolysing): 122664336, 122666744. Alternatively: ATP + Xanthosine 5'-phosphate + L-Glutamine + H2O <=> AMP + Diphosphate + GMP + L-Glutamate (R01231, EC 6.3.5.2). Catalysed by GMP synthase (glutamine-hydrolysing): 122664336, 122666744.
3. GMP <=> GDP. ATP + GMP <=> ADP + GDP (R00332, EC 2.7.4.8). Catalysed by guanylate kinase: 122642730, 122642857, 122643902.
4. GDP <=> GTP. ATP + GDP <=> ADP + GTP (R00330, EC 2.7.4.6). Catalysed by nucleoside-diphosphate kinase: 122653746, 122656174, 122671666.

Adenine ribonucleotide biosynthesis, IMP => ADP,ATP (module M00049, complete in this genome)
1. IMP => N6-(1,2-Dicarboxyethyl)-AMP. GTP + IMP + L-Aspartate <=> GDP + Orthophosphate + N6-(1,2-Dicarboxyethyl)-AMP (R01135, EC 6.3.4.4). Catalysed by adenylosuccinate synthase: 122640070, 122642517.
2. N6-(1,2-Dicarboxyethyl)-AMP => AMP. N6-(1,2-Dicarboxyethyl)-AMP <=> Fumarate + AMP (R01083, EC 4.3.2.2). Catalysed by adenylosuccinate lyase: 122652678, 122658173.
3. AMP <=> ADP. ATP + AMP <=> 2 ADP (R00127, EC 2.7.4.3). Catalysed by adenylate kinase: 122652464, 122654082, 122656097, 122656737, 122657221, 122667573, 122670723, 122670950; adenylate kinase: 122653044.
4. ADP <=> ATP. ATP + NDP <=> ADP + Nucleoside triphosphate (R00331, EC 2.7.4.6). Catalysed by nucleoside-diphosphate kinase: 122653746, 122656174, 122671666.

Deoxyribonucleotide biosynthesis, ADP/GDP/CDP/UDP => dATP/dGTP/dCTP/dUTP (module M00053, complete in this genome)
1. ADP => dADP. dADP + Thioredoxin disulfide + H2O <=> Thioredoxin + ADP (R02017, EC 1.17.4.1). Catalysed by ribonucleoside-diphosphate reductase subunit M1: 122648812, 122669235; ribonucleoside-diphosphate reductase subunit M2: 122644659, 122645706, 122666646, 122671065.
2. dADP <=> dATP. ATP + dADP <=> ADP + dATP (R01137, EC 2.7.4.6). Catalysed by nucleoside-diphosphate kinase: 122653746, 122656174, 122671666.
3. New starting compound: GDP => dGDP. dGDP + Thioredoxin disulfide + H2O <=> GDP + Thioredoxin (R02019, EC 1.17.4.1). Catalysed by ribonucleoside-diphosphate reductase subunit M1: 122648812, 122669235; ribonucleoside-diphosphate reductase subunit M2: 122644659, 122645706, 122666646, 122671065.
4. dGDP <=> dGTP. ATP + dGDP <=> ADP + dGTP (R01857, EC 2.7.4.6). Catalysed by nucleoside-diphosphate kinase: 122653746, 122656174, 122671666.
5. New starting compound: CDP => dCDP. dCDP + Thioredoxin disulfide + H2O <=> Thioredoxin + CDP (R02024, EC 1.17.4.1). Catalysed by ribonucleoside-diphosphate reductase subunit M1: 122648812, 122669235; ribonucleoside-diphosphate reductase subunit M2: 122644659, 122645706, 122666646, 122671065.
6. dCDP => dCTP. ATP + dCDP <=> ADP + dCTP (R02326, EC 2.7.4.6). Catalysed by nucleoside-diphosphate kinase: 122653746, 122656174, 122671666.
7. New starting compound: UDP => dUDP. dUDP + Thioredoxin disulfide + H2O <=> Thioredoxin + UDP (R02018, EC 1.17.4.1). Catalysed by ribonucleoside-diphosphate reductase subunit M1: 122648812, 122669235; ribonucleoside-diphosphate reductase subunit M2: 122644659, 122645706, 122666646, 122671065.
8. dUDP => dUTP. ATP + dUDP <=> ADP + dUTP (R02331, EC 2.7.4.6). Catalysed by nucleoside-diphosphate kinase: 122653746, 122656174, 122671666.

Adenine ribonucleotide degradation, AMP => Urate (module M00958, partly present)
1. AMP => IMP. AMP + H2O <=> IMP + Ammonia (R00181, EC 3.5.4.6). Catalysed by AMP deaminase: 122648799, 122671230, 122671601.
2. IMP => Inosine. IMP + H2O <=> Inosine + Orthophosphate (R01126, EC 3.1.3.5). Catalysed by 5'/3'-nucleotidase: 122642405, 122643488, 122656757, 122669066.
3. From the substrate of step 1: AMP => Adenosine. AMP + H2O <=> Adenosine + Orthophosphate (R00183, EC 3.1.3.5). Catalysed by 5'/3'-nucleotidase: 122642405, 122643488, 122656757, 122669066.
4. Adenosine => Inosine. Reaction R01560. No gene is listed for this step.
5. Inosine <=> Hypoxanthine. Reaction R01863. No gene is listed for this step.
6. Hypoxanthine => Xanthine. Hypoxanthine + NAD+ + H2O <=> Xanthine + NADH + H+ (R01768, EC 1.17.1.4). Catalysed by xanthine dehydrogenase/oxidase: 122641860. Alternatively: Hypoxanthine + Oxygen + H2O <=> Xanthine + Hydrogen peroxide (R01769, EC 1.17.3.2). Catalysed by xanthine dehydrogenase/oxidase: 122641860.
7. Xanthine => Urate. Xanthine + NAD+ + H2O <=> Urate + NADH + H+ (R02103, EC 1.17.1.4). Catalysed by xanthine dehydrogenase/oxidase: 122641860. Alternatively: Xanthine + H2O + Oxygen <=> Urate + Hydrogen peroxide (R02107, EC 1.17.3.2). Catalysed by xanthine dehydrogenase/oxidase: 122641860.

Purine degradation, xanthine => urea (module M00546, partly present)
1. Xanthine => Urate. Reaction R02103 (122641860), as in step 7 of module M00958. Alternatively: Reaction R02107 (122641860), as in step 7 of module M00958.
2. Urate => 5-Hydroxyisourate. Urate + Oxygen + H2O <=> 5-Hydroxyisourate + Hydrogen peroxide (R02106, EC 1.7.3.3). Catalysed by urate oxidase: 122642274.
3. 5-Hydroxyisourate => 5-Hydroxy-2-oxo-4-ureido-2,5-dihydro-1H-imidazole-5-carboxylate. 5-Hydroxyisourate + H2O <=> 5-Hydroxy-2-oxo-4-ureido-2,5-dihydro-1H-imidazole-5-carboxylate (R06601, EC 3.5.2.17). Catalysed by 5-hydroxyisourate hydrolase / 2-oxo-4-hydroxy-4-carboxy-5-ureidoimidazoline decarboxylase: 122646366.
4. 5-Hydroxy-2-oxo-4-ureido-2,5-dihydro-1H-imidazole-5-carboxylate => (S)-Allantoin. 5-Hydroxy-2-oxo-4-ureido-2,5-dihydro-1H-imidazole-5-carboxylate <=> (S)-Allantoin + CO2 (R06604, EC 4.1.1.97). Catalysed by 5-hydroxyisourate hydrolase / 2-oxo-4-hydroxy-4-carboxy-5-ureidoimidazoline decarboxylase: 122646366.
5. (S)-Allantoin <=> Allantoate. Reaction R02425. No gene is listed for this step.
6. Allantoate <=> Urea. Reaction R02422. No gene is listed for this step.

Further reactions
GMP => Guanosine. GMP + H2O <=> Guanosine + Orthophosphate (R01227, EC 3.1.3.5). Catalysed by 5'/3'-nucleotidase: 122642405, 122643488, 122656757, 122669066.
D-Ribose 5-phosphate => 5-Phospho-alpha-D-ribose 1-diphosphate. ATP + D-Ribose 5-phosphate <=> AMP + 5-Phospho-alpha-D-ribose 1-diphosphate (R01049, EC 2.7.6.1). Catalysed by ribose-phosphate pyrophosphokinase: 122646508, 122664967.
1-(5'-Phosphoribosyl)-5-amino-4-imidazolecarboxamide <=> 5-Amino-4-imidazolecarboxyamide. 1-(5'-Phosphoribosyl)-5-amino-4-imidazolecarboxamide + Diphosphate <=> 5-Amino-4-imidazolecarboxyamide + 5-Phospho-alpha-D-ribose 1-diphosphate (R04378, EC 2.4.2.7). Catalysed by adenine phosphoribosyltransferase: 122650121, 122657441, 122661419, 122661482, 122664610, 122668813, 122670387.
Hypoxanthine => IMP. IMP + Diphosphate <=> Hypoxanthine + 5-Phospho-alpha-D-ribose 1-diphosphate (R01132, EC 2.4.2.8). Catalysed by hypoxanthine phosphoribosyltransferase: 122658410.
dAMP <=> dADP. ATP + dAMP <=> ADP + dADP (R01547, EC 2.7.4.3). Catalysed by adenylate kinase: 122652464, 122654082, 122656097, 122656737, 122657221, 122667573, 122670723, 122670950; adenylate kinase: 122653044.
dAMP <=> Deoxyadenosine. dAMP + H2O <=> Deoxyadenosine + Orthophosphate (R02088, EC 3.1.3.5, 3.1.3.89). Catalysed by 5'/3'-nucleotidase: 122642405, 122643488, 122656757, 122669066; 5'-deoxynucleotidase: 122660295, 122665371.
Adenine => 8-Hydroxyadenine. Adenine + NAD+ + H2O <=> 8-Hydroxyadenine + NADH + H+ (R12987, EC 1.17.1.4). Catalysed by xanthine dehydrogenase/oxidase: 122641860.
8-Hydroxyadenine => 2,8-Dihydroxyadenine. 8-Hydroxyadenine + NAD+ + H2O <=> 2,8-Dihydroxyadenine + NADH + H+ (R12988, EC 1.17.1.4). Catalysed by xanthine dehydrogenase/oxidase: 122641860.
8-Hydroxyadenine => 2,8-Dihydroxyadenine. 8-Hydroxyadenine + H2O + Oxygen <=> 2,8-Dihydroxyadenine + Hydrogen peroxide (R12990, EC 1.17.3.2). Catalysed by xanthine dehydrogenase/oxidase: 122641860.
Adenine => 8-Hydroxyadenine. Adenine + H2O + Oxygen <=> 8-Hydroxyadenine + Hydrogen peroxide (R12989, EC 1.17.3.2). Catalysed by xanthine dehydrogenase/oxidase: 122641860.
AMP <=> Adenine. AMP + Diphosphate <=> Adenine + 5-Phospho-alpha-D-ribose 1-diphosphate (R00190, EC 2.4.2.7). Catalysed by adenine phosphoribosyltransferase: 122650121, 122657441, 122661419, 122661482, 122664610, 122668813, 122670387.
Adenosine <=> AMP. ATP + Adenosine <=> ADP + AMP (R00185, EC 2.7.1.20). Catalysed by adenosine kinase: 122652750, 122654435.
Xanthine => Xanthosine 5'-phosphate. Xanthosine 5'-phosphate + Diphosphate <=> Xanthine + 5-Phospho-alpha-D-ribose 1-diphosphate (R02142, EC 2.4.2.8). Catalysed by hypoxanthine phosphoribosyltransferase: 122658410.
Xanthosine 5'-phosphate => Xanthosine. Xanthosine 5'-phosphate + H2O <=> Xanthosine + Orthophosphate (R02719, EC 3.1.3.5). Catalysed by 5'/3'-nucleotidase: 122642405, 122643488, 122656757, 122669066.
Allantoate => (S)-Ureidoglycine. Allantoate + H2O <=> (S)-Ureidoglycine + Ammonia + CO2 (R02423, EC 3.5.3.9). Catalysed by allantoate deiminase: 122652287.
(S)-Ureidoglycine => (S)-Ureidoglycolate. (S)-Ureidoglycine + H2O <=> (S)-Ureidoglycolate + Ammonia (R05554, EC 3.5.3.26). Catalysed by (S)-ureidoglycine aminohydrolase: 122666213.
(S)-Ureidoglycolate <=> Ammonia + CO2 + Glyoxylate. (S)-Ureidoglycolate + H2O <=> Glyoxylate + 2 Ammonia + CO2 (R00469, EC 3.5.1.116). Catalysed by ureidoglycolate amidohydrolase: 122665397.
Urea => HCO3- + Ammonia. Urea + 2 H2O <=> HCO3- + 2 Ammonia (R13420, EC 3.5.1.5). Catalysed by urease: 122653548, 122653549.
ADP => AMP. ADP + H2O <=> AMP + Orthophosphate (R00122, EC 3.6.1.5). Catalysed by apyrase: 122655790, 122660161; apyrase: 122642973, 122643901.
P1,P4-Bis(5'-adenosyl)tetraphosphate => ATP. P1,P4-Bis(5'-adenosyl)tetraphosphate + H2O <=> ATP + AMP (R00184, EC 3.6.1.17). Catalysed by bis(5'-nucleosidyl)-tetraphosphatase: 122652808.
ATP => ADP. ATP + H2O <=> ADP + Orthophosphate (R00086, EC 3.6.1.15, 3.6.1.5). Catalysed by apyrase: 122655790, 122660161; nucleoside-triphosphatase: 122660776; apyrase: 122642973, 122643901.
ATP => AMP. ATP + H2O <=> AMP + Diphosphate (R00087, EC 3.6.1.9). Catalysed by ectonucleotide pyrophosphatase/phosphodiesterase family member 1/3: 122656638, 122669769.
Guanine => GMP. GMP + Diphosphate <=> Guanine + 5-Phospho-alpha-D-ribose 1-diphosphate (R01229, EC 2.4.2.8). Catalysed by hypoxanthine phosphoribosyltransferase: 122658410.
Guanosine => Xanthosine. Guanosine + H2O <=> Xanthosine + Ammonia (R02145, EC 3.5.4.15). Catalysed by guanosine deaminase: 122657291, 122671470.
GDP => GMP. GDP + H2O <=> GMP + Orthophosphate (R00328, EC 3.6.1.5). Catalysed by apyrase: 122655790, 122660161; apyrase: 122642973, 122643901.
dGTP => dGMP. dGTP + H2O <=> dGMP + Diphosphate (R01855, EC 3.6.1.-). Catalysed by XTP/dITP diphosphohydrolase: 122666912.
dGMP <=> Deoxyguanosine. dGMP + H2O <=> Deoxyguanosine + Orthophosphate (R01968, EC 3.1.3.5, 3.1.3.89). Catalysed by 5'/3'-nucleotidase: 122642405, 122643488, 122656757, 122669066; 5'-deoxynucleotidase: 122660295, 122665371.
dGMP <=> dGDP. ATP + dGMP <=> ADP + dGDP (R02090, EC 2.7.4.8). Catalysed by guanylate kinase: 122642730, 122642857, 122643902.
N6-Succino-2-amino-2'-deoxyadenylate => dZMP. N6-Succino-2-amino-2'-deoxyadenylate <=> dZMP + Fumarate (R12851, EC 4.3.2.2). Catalysed by adenylosuccinate lyase: 122652678, 122658173.
dZMP => dZDP. dZMP + ATP <=> dZDP + ADP (R12852, EC 2.7.4.8). Catalysed by guanylate kinase: 122642730, 122642857, 122643902.
dZDP => dZTP. dZDP + ATP <=> dZTP + ADP (R12853, EC 2.7.4.6). Catalysed by nucleoside-diphosphate kinase: 122653746, 122656174, 122671666.
GTP => GDP. GTP + H2O <=> GDP + Orthophosphate (R00335, EC 3.6.1.5). Catalysed by apyrase: 122655790, 122660161; apyrase: 122642973, 122643901.
GTP => GMP. GTP + H2O <=> GMP + Diphosphate (R00426, EC 3.6.1.9). Catalysed by ectonucleotide pyrophosphatase/phosphodiesterase family member 1/3: 122656638, 122669769.
GTP => Guanosine 3'-diphosphate 5'-triphosphate. ATP + GTP <=> AMP + Guanosine 3'-diphosphate 5'-triphosphate (R00429, EC 2.7.6.5). Catalysed by GTP pyrophosphokinase: 122654472, 122657437, 122658493, 122668975.
GTP => 3',5'-Cyclic GMP. GTP <=> 3',5'-Cyclic GMP + Diphosphate (R00434, EC 4.6.1.2). Catalysed by phytosulfokine receptor 1: 122646028, 122665327; leucine-rich repeat receptor-like protein kinase PEPR: 122651923, 122657920, 122659228; guanylate cyclase: 122652793, 122662566.
GTP => P1,P4-Bis(5'-guanosyl) tetraphosphate. P1,P4-Bis(5'-guanosyl) tetraphosphate + H2O <=> GTP + GMP (R01232, EC 3.6.1.17). Catalysed by bis(5'-nucleosidyl)-tetraphosphatase: 122652808.
P1,P3-Bis(5'-adenosyl) triphosphate => ADP. P1,P3-Bis(5'-adenosyl) triphosphate + H2O <=> ADP + AMP (R00187, EC 3.6.1.29). Catalysed by bis(5'-adenosyl)-triphosphatase: 122653032.
ITP => IDP. ITP + H2O <=> IDP + Orthophosphate (R00719, EC 3.6.1.5). Catalysed by apyrase: 122655790, 122660161; apyrase: 122642973, 122643901.
IDP <=> ITP. ATP + IDP <=> ADP + ITP (R00722, EC 2.7.4.6). Catalysed by nucleoside-diphosphate kinase: 122653746, 122656174, 122671666.
ITP => IMP. ITP + H2O <=> IMP + Diphosphate (R00720, EC 3.6.1.66). Catalysed by XTP/dITP diphosphohydrolase: 122666912.
IDP => IMP. IDP + H2O <=> IMP + Orthophosphate (R00961, EC 3.6.1.5). Catalysed by apyrase: 122655790, 122660161; apyrase: 122642973, 122643901.
ADP-ribose => D-Ribose 5-phosphate. ADP-ribose + H2O <=> AMP + D-Ribose 5-phosphate (R01054, EC 3.6.1.13, 3.6.1.53). Catalysed by manganese-dependent ADP-ribose/CDP-alcohol diphosphatase: 122670842; ADP-ribose/FAD diphosphatase: 122641500, 122643848; ADP-ribose/NAD+ diphosphatase: 122638580, 122640211, 122643044.
ADP-ribose => alpha-D-Ribose 1-phosphate. ADP-ribose + H2O <=> alpha-D-Ribose 1-phosphate + AMP (R01885, EC 3.6.1.21). Catalysed by ADP-sugar diphosphatase: 122651267.
alpha-D-Ribose 1-phosphate <=> D-Ribose 5-phosphate (R01057, EC 5.4.2.2). Catalysed by phosphoglucomutase: 122646116, 122651500, 122668402.
P1,P4-Bis(5'-xanthosyl) tetraphosphate => XTP. P1,P4-Bis(5'-xanthosyl) tetraphosphate + H2O <=> XTP + Xanthosine 5'-phosphate (R02805, EC 3.6.1.17). Catalysed by bis(5'-nucleosidyl)-tetraphosphatase: 122652808.
XTP => Xanthosine 5'-phosphate. XTP + H2O <=> Xanthosine 5'-phosphate + Diphosphate (R02720, EC 3.6.1.66). Catalysed by XTP/dITP diphosphohydrolase: 122666912.
dIDP <=> dITP. ATP + dIDP <=> ADP + dITP (R03530, EC 2.7.4.6). Catalysed by nucleoside-diphosphate kinase: 122653746, 122656174, 122671666.
dITP => 2'-Deoxyinosine 5'-phosphate. dITP + H2O <=> 2'-Deoxyinosine 5'-phosphate + Diphosphate (R03531, EC 3.6.1.66). Catalysed by XTP/dITP diphosphohydrolase: 122666912.
3'-AMP => Adenosine. 3'-AMP + H2O <=> Adenosine + Orthophosphate (R01562, EC 3.1.3.6). Catalysed by 5'/3'-nucleotidase: 122642405, 122643488, 122656757, 122669066.
Guanosine 3'-phosphate => Guanosine. Guanosine 3'-phosphate + H2O <=> Guanosine + Orthophosphate (R02148, EC 3.1.3.6). Catalysed by 5'/3'-nucleotidase: 122642405, 122643488, 122656757, 122669066.
Sulfate => Adenylyl sulfate. ATP + Sulfate <=> Diphosphate + Adenylyl sulfate (R00529, EC 2.7.7.4). Catalysed by 3'-phosphoadenosine 5'-phosphosulfate synthase: 122639010, 122642831, 122658453, 122662103.
Adenylyl sulfate => 3'-Phosphoadenylyl sulfate. ATP + Adenylyl sulfate <=> ADP + 3'-Phosphoadenylyl sulfate (R00509, EC 2.7.1.25). Catalysed by adenylylsulfate kinase: 122641956, 122644169, 122647390, 122661565; 3'-phosphoadenosine 5'-phosphosulfate synthase: 122639010, 122642831, 122658453, 122662103.

Modules complete in this genome
De novo purine biosynthesis, PRPP + glutamine => IMP (M00048)
Adenine ribonucleotide biosynthesis, IMP => ADP,ATP (M00049)
Guanine ribonucleotide biosynthesis, IMP => GDP,GTP (M00050)
Deoxyribonucleotide biosynthesis, ADP/GDP/CDP/UDP => dATP/dGTP/dCTP/dUTP (M00053)
PRPP biosynthesis, ribose-5P => PRPP (M00005)
